EMBL GEMs Bacillus litoralis C44: genome-scale metabolic model of Bacillus litoralis C44
Built automatically with CarveMe from the RefSeq genome (Machado et al. 2018, PMID 30192979).

The model has 1624 reactions, 1139 metabolites and 1056 genes. Metabolites by compartment: cytosol 766, extracellular space 203, periplasm 170.
The model file names no subsystems; reactions are grouped by the subsystem or pathway that their identifiers have in BiGG, VMH, KEGG or MetaCyc, so a group may be only a fragment of its pathway.

Subsystems (reactions, genes):
- Exchange and demand reactions: 202, 0
- Transport: 115, 155
- Alternate Carbon Metabolism: 113, 116
- Transport, Inner Membrane: 108, 68
- Cofactor and Prosthetic Group Biosynthesis: 98, 106
- Cell Envelope Biosynthesis: 90, 38
- Nucleotide Salvage Pathway: 85, 61
- Glycerophospholipid metabolism: 84, 11
- Transport, Outer Membrane Porin: 76, 2
- Membrane Lipid Metabolism: 47, 21
- Transport, extracellular: 37, 40
- Arginine and proline metabolism: 28, 39
- Amino acids and related molecules: 26, 24
- Inorganic Ion Transport and Metabolism: 26, 12
- Glycolysis / Gluconeogenesis: 20, 34
- Tyrosine, Tryptophan, and Phenylalanine Metabolism: 20, 26
- Valine, leucine, and isoleucine metabolism: 19, 15
- Purine and Pyrimidine Biosynthesis: 19, 23
- Methionine Metabolism: 19, 13
- Reactions with no subsystem: 19, 16
- Carbohydrates and related molecules: 18, 20
- Transport, Outer Membrane: 14, 2
- Nucleotides and nucleic acids: 14, 10
- Murein Recycling: 13, 9
- Cysteine Metabolism: 13, 19
- Threonine and Lysine Metabolism: 13, 19
- Murein Biosynthesis: 11, 5
- Citric Acid Cycle: 10, 16
- Folate Metabolism: 10, 9
- Histidine metabolism: 10, 13
- Pentose phosphate pathway: 10, 15
- Glycine and Serine Metabolism: 9, 13
- Oxidative Phosphorylation: 9, 18
- Phosphate and sulfur: 8, 3
- Lipids: 7, 16
- Alanine and Aspartate Metabolism: 7, 11
- Nitrogen metabolism: 7, 4
- Valine, leucine and isoleucine degradation: 7, 9
- Anaplerotic Reactions: 7, 10
- Galactose metabolism: 6, 4
- Pyruvate metabolism: 6, 5
- Nucleotide Metabolism: 6, 5
- Mannan Metabolism: 6, 2
- Xylan Metabolism: 6, 4
- Coenzymes and prosthetic groups: 5, 6
- Purine metabolism: 5, 5
- 4 hydroxyphenylacetate catabolism: 5, 3
- Membrane bioenergetics: 5, 11
- Pyrimidine metabolism: 5, 4
- Glutamate metabolism: 5, 11
- Amino Acid Metabolism: 4, 5
- Sulfur metabolism: 4, 3
- Methylglyoxal Metabolism: 4, 9
- NAD Metabolism: 4, 4
- Fatty Acid Degradation: 3, 9
- Glycerolipid metabolism: 3, 5
- Butanoate metabolism: 3, 4
- Fatty acid activation: 3, 4
- Fructose and mannose metabolism: 3, 5
- Putative Transporters: 3, 1
- Glyoxylate and dicarboxylate metabolism: 3, 4
- Glyoxylate Metabolism: 3, 3
- Glycolysis: 2, 2
- Propanoate metabolism: 2, 3
- ATP-driven transport: 2, 3
- Glycine, serine and threonine metabolism: 2, 3
- Alternate Carbon and Nitrogen source, Amines and Polyamines Metabolism: 2, 2
- Starch and sucrose metabolism: 2, 4
- Aromatic Compound degradation: 2, 1
- Other Amino Acid Metabolism: 2, 2
- Secondary transporters: 2, 2
- Riboflavin metabolism: 2, 4
- Wood Ljungadhl Pathway: 2, 1
- Glucan Metabolism: 2, 2
- Tyrosine metabolism: 2, 1
- Central Metabolism: 2, 5
- Fatty acid synthesis: 2, 9
- Biomass and maintenance functions: 2, 3
- TCA cycle: 2, 4
- Ubiquinone and other terpenoid-quinone biosynthesis: 1, 1
- Benzoate degradation: 1, 1
- Urea cycle and metabolism of amino groups: 1, 1
- Vitamins & Cofactor Biosynthesis: 1, 2
- Alternate Carbon, Butanediol Metabolism: 1, 3
- Purine metabolism (De novo): 1, 2
- Stickland Reaction: 1, 1
- Redox Metabolism: 1, 2
- Folate biosynthesis: 1, 1
- Phenylacetyl-CoA pathway: 1, 0
- Aromatic Compounds Degradation, B Ketoadipate pathway: 1, 1
- Pyrimidine catabolism: 1, 1
- Methane metabolism: 1, 3
- Respiratory chain: 1, 0
- One carbon pool by folate: 1, 2
- Terpenoid backbone biosynthesis: 1, 1
- Energy Metabolism: 1, 8
- Fatty acid elongation: 1, 8
- Channel-type facilitator: 1, 6
- Laminarine Metabolism: 1, 2
- Inositol phosphate metabolism: 1, 1
- 1 2 Propanediol Catabolism: 1, 1
- Inositol Metabolism: 1, 1
- Nicotinate and nicotinamide metabolism: 1, 1
- Aromatic Acid Breakdown: 1, 1
- Phenylalanine metabolism: 1, 0
- Respiration: 1, 1
- Vitamins and Cofactor Biosynthesis: 1, 1
- Starch metabolism: 1, 1
- Raffinose Metabolism: 1, 2
- Alternate Carbon source: 1, 1
- Pentose and glucuronate interconversions: 1, 1
- Nucleotides: 1, 1
- PEP-dependent transporter: 1, 0
- Oxidoreduction of electron transfer metabolites: 1, 1
- SUCC transport: 1, 1
- Lipopolysaccharide biosynthesis: 1, 1
- Cofactor and Prosthetic Group Metabolism: 1, 5
- Thiamine metabolism: 1, 1
- Tryptophan metabolism: 1, 4
- Aminosugar metabolism: 1, 2
- UREA CYCLE: 1, 7

Biomass reaction Biomass reaction: 0.000215957 10-Formyltetrahydrofolate + 0.497466 L-Alanine + 0.000215957 S-Adenosyl-L-methionine + 0.286451 L-Arginine + 0.233442 L-Asparagine + 0.233442 L-Aspartate + 52.4155 ATP + 0.00504062 Calcium + 0.00504062 Chloride + 0.000557809 Coenzyme A + 9.68419e-05 Co2+ + 0.129292 CTP + 0.000686609 Cu2+ + 0.0886878 L-Cysteine + 0.0253397 DATP + 0.0261638 DCTP + 0.0261638 DGTP + 0.0253397 DTTP + 0.000215957 Flavin adenine dinucleotide oxidized + 0.00650293 Fe2+ + 0.00756142 Fe3+ + 0.254849 L-Glutamine + 0.254849 L-Glutamate + 0.59329 Glycine + 0.208303 GTP + 47.0666 H2O + 0.0917461 L-Histidine + 0.281354 L-Isoleucine + 0.189029 Potassium + 0.436303 L-Leucine + 0.332324 L-Lysine + 0.148832 L-Methionine + 0.00840103 Magnesium + 0.000215957 5,10-Methylenetetrahydrofolate + 0.000669178 Mn2+ + 9.68419e-05 Menaquinol 8 + 0.00177318 Nicotinamide adenine dinucleotide + 0.000432883 Nicotinamide adenine dinucleotide phosphate + 0.179414 L-Phenylalanine + 0.214074 L-Proline + 0.000215957 Pyridoxal 5'-phosphate + 0.000215957 Riboflavin + 0.208977 L-Serine + 0.004201 Sulfate + 0.000215957 5,6,7,8-Tetrahydrofolate + 0.000215957 Thiamine diphosphate + 0.245675 L-Threonine + 0.0550478 L-Tryptophan + 0.133541 L-Tyrosine + 0.0968419 Undecaprenyl-diphospho-N-acetylmuramoyl-(N-acetylglucosamine)-L-ala-D-glu-meso-2,6-diaminopimeloyl-D-ala-D-ala + 0.139553 UTP + 0.409798 L-Valine + 0.000330231 Zinc => 52.2462 ADP + 52.2462 H+ + 52.242 Phosphate + 0.749462 Diphosphate